(R)-pantothenate biosynthesis in Bacteroides caccae CL03T12C61

Class: Cofactor biosynthesis. Proteins placed by automatic annotation (unreviewed entries).

Sub-pathway: (R)-pantoate from 3-methyl-2-oxobutanoate
Step 1 of 2: 3-methyl-2-oxobutanoate hydroxymethyltransferase (EC 2.1.2.11). Genes: panB (HMPREF1061_01668, I8V9G9)
  (6R)-5,10-methylene-5,6,7,8-tetrahydrofolate + 3-methyl-2-oxobutanoate + H2O = 2-dehydropantoate + (6S)-5,6,7,8-tetrahydrofolate [RHEA:11824]
Step 2 of 2: 2-dehydropantoate 2-reductase (EC 1.1.1.169). Genes: HMPREF1061_03244 (I9PP90)
  (R)-pantoate + NADP(+) = 2-dehydropantoate + NADPH + H(+) [RHEA:16233]

Sub-pathway: beta-alanine from L-aspartate
Step 1 of 1: aspartate 1-decarboxylase (EC 4.1.1.11). Genes: panD (HMPREF1061_00600, I9Q0B9)
  L-aspartate + H(+) = beta-alanine + CO2 [RHEA:19497]

Sub-pathway: (R)-pantothenate from (R)-pantoate and beta-alanine
Step 1 of 1: pantoate--beta-alanine ligase (AMP-forming) (EC 6.3.2.1). Genes: panC (HMPREF1061_00599, I8V7U2)
  (R)-pantoate + beta-alanine + ATP = (R)-pantothenate + AMP + diphosphate + H(+) [RHEA:10912]
